Regulon: Araha.2296s0021 targets
Species: Arabidopsis halleri
Database: PlantRegMap
Method: promoter scan with the factor's binding motif, no further support

Genes with the motif in their promoter (105):
Araha.0173s0013, Araha.0299s0011, Araha.0305s0004, Araha.0550s0010, Araha.0661s0007, Araha.10072s0004, Araha.10203s0004, Araha.10763s0001, Araha.10825s0002, Araha.10825s0003, Araha.11010s0008, Araha.1122s0003, Araha.1135s0003, Araha.11551s0026, Araha.11551s0027, Araha.12604s0001, Araha.12632s0016, Araha.12794s0001, Araha.12985s0004, Araha.13329s0001, Araha.13820s0004, Araha.1416s0004, Araha.14286s0004, Araha.14933s0002, Araha.15831s0001,
Araha.16028s0002, Araha.16790s0001, Araha.17461s0007, Araha.17647s0002, Araha.1790s0008, Araha.18293s0001, Araha.1918s0009, Araha.19218s0006, Araha.19350s0007, Araha.19449s0008, Araha.1976s0006, Araha.1985s0002, Araha.20031s0001, Araha.20259s0003, Araha.20765s0001, Araha.21010s0005, Araha.21010s0006, Araha.2177s0014, Araha.22523s0002, Araha.23330s0001, Araha.23701s0002, Araha.2449s0011, Araha.2449s0012, Araha.24955s0002, Araha.2511s0004,
Araha.25486s0003, Araha.2584s0006, Araha.29100s0001, Araha.2912s0004, Araha.2941s0002, Araha.30022s0007, Araha.31605s0001, Araha.3205s0014, Araha.3212s0005, Araha.3212s0006, Araha.3233s0001, Araha.32473s0002, Araha.35721s0004, Araha.3595s0008, Araha.36252s0001, Araha.3691s0001, Araha.37940s0001, Araha.3802s0007, Araha.40091s0001, Araha.40216s0005, Araha.4189s0008, Araha.42864s0002, Araha.4309s0001, Araha.4309s0002, Araha.45809s0004,
Araha.4654s0002, Araha.47291s0002, Araha.4736s0002, Araha.4881s0016, Araha.49751s0001, Araha.5008s0001, Araha.5348s0008, Araha.5605s0002, Araha.56808s0001, Araha.5682s0001, Araha.5820s0004, Araha.5856s0006, Araha.6102s0003, Araha.6161s0010, Araha.6353s0003, Araha.6353s0007, Araha.6616s0004, Araha.6840s0001, Araha.6840s0003, Araha.7791s0001, Araha.7829s0001, Araha.7904s0005, Araha.7961s0004, Araha.8092s0020, Araha.8407s0001,
Araha.8625s0010, Araha.9164s0001, Araha.9554s0003, Araha.9941s0005, Araha.9974s0002
